Pathway: Pyrimidine metabolism - Gordonibacter pamelaeae
KEGG pathway gpa00240
Organism: Gordonibacter pamelaeae (Prokaryotes > Bacteria > Actinomycetota > Gordonibacter)
Derived from the reference map by orthology, which does not show that the pathway is active here.
Class: Metabolism > Nucleotide metabolism

Pyrimidine ribonucleotide biosynthesis, UMP => UDP/UTP,CDP/CTP (module M00052, complete in this genome):
(1) UMP <=> UDP. ATP + UMP <=> ADP + UDP (R00158, EC 2.7.4.22). Catalysed by uridylate kinase: GPA_08030.
(2) UDP <=> UTP. ATP + UDP <=> ADP + UTP (R00156, EC 2.7.4.6). Catalysed by nucleoside-diphosphate kinase: GPA_23150.
(3) UTP => CTP. ATP + UTP + Ammonia <=> ADP + Orthophosphate + CTP (R00571, EC 6.3.4.2). Catalysed by CTP synthase: GPA_02130. Alternatively: ATP + UTP + L-Glutamine + H2O <=> ADP + Orthophosphate + CTP + L-Glutamate (R00573, EC 6.3.4.2). Catalysed by CTP synthase: GPA_02130.
(4) CTP <=> CDP. ATP + CDP <=> ADP + CTP (R00570, EC 2.7.4.6). Catalysed by nucleoside-diphosphate kinase: GPA_23150.

Pyrimidine deoxyribonucleotide biosynthesis, UDP => dTTP (module M00938, partly present):
(1) UDP => dUDP. Reaction R02018. No gene is listed for this step.
(2) dUDP <=> dUTP. ATP + dUDP <=> ADP + dUTP (R02331, EC 2.7.4.6). Catalysed by nucleoside-diphosphate kinase: GPA_23150.
(3) dUTP => dUMP. dUTP + H2O <=> dUMP + Diphosphate (R02100, EC 3.6.1.23). Catalysed by dUTP diphosphatase: GPA_03760.
(4) dUMP => dTMP. 5,10-Methylenetetrahydrofolate + dUMP + NADPH + H+ <=> Tetrahydrofolate + dTMP + NADP+ (R06613, EC 2.1.1.148). Catalysed by thymidylate synthase (FAD): GPA_31450.
(5) dTMP => dTDP. Reaction R02094. No gene is listed for this step.
(6) dTDP <=> dTTP. ATP + dTDP <=> ADP + dTTP (R02093, EC 2.7.4.6). Catalysed by nucleoside-diphosphate kinase: GPA_23150.

Further reactions:
  L-Glutamine => Carbamoyl phosphate. 2 ATP + L-Glutamine + HCO3- + H2O <=> 2 ADP + Orthophosphate + L-Glutamate + Carbamoyl phosphate (R00575, EC 6.3.5.5). Catalysed by carbamoyl-phosphate synthase large subunit: GPA_33210.
  Carbamoyl phosphate => N-Carbamoyl-L-aspartate. Carbamoyl phosphate + L-Aspartate <=> Orthophosphate + N-Carbamoyl-L-aspartate (R01397, EC 2.1.3.2). Catalysed by aspartate carbamoyltransferase catalytic subunit: GPA_33020.
  Orotate + 5-Phospho-alpha-D-ribose 1-diphosphate <=> Orotidine 5'-phosphate. Orotidine 5'-phosphate + Diphosphate <=> Orotate + 5-Phospho-alpha-D-ribose 1-diphosphate (R01870, EC 2.4.2.10). Catalysed by orotate phosphoribosyltransferase: GPA_18480.
  Uracil => UMP. UMP + Diphosphate <=> Uracil + 5-Phospho-alpha-D-ribose 1-diphosphate (R00966, EC 2.4.2.9). Catalysed by uracil phosphoribosyltransferase: GPA_32670; pyrimidine operon attenuation protein / uracil phosphoribosyltransferase: GPA_33010.
  UMP => Uridine. UMP + H2O <=> Uridine + Orthophosphate (R00963, EC 3.1.3.5). Catalysed by 5'-nucleotidase / UDP-sugar diphosphatase: GPA_27650.
  dUMP => Deoxyuridine. dUMP + H2O <=> Deoxyuridine + Orthophosphate (R02102, EC 3.1.3.5). Catalysed by 5'-nucleotidase / UDP-sugar diphosphatase: GPA_27650.
  dTMP => Thymidine. dTMP + H2O <=> Thymidine + Orthophosphate (R01569, EC 3.1.3.5). Catalysed by 5'-nucleotidase / UDP-sugar diphosphatase: GPA_27650.
  dTTP => dTMP. dTTP + H2O <=> dTMP + Diphosphate (R11323, EC 3.6.1.-). Catalysed by nucleoside triphosphate pyrophosphatase: GPA_15300.
  UTP => UMP. UTP + H2O <=> UMP + Diphosphate (R00662, EC 3.6.1.-). Catalysed by nucleoside triphosphate pyrophosphatase: GPA_15300.
  UTP => dUTP. UTP + Formate <=> dUTP + CO2 + H2O (R11635, EC 1.1.98.6). Catalysed by ribonucleoside-triphosphate reductase (formate): GPA_09340, GPA_16880.
  CTP => CMP. CTP + H2O <=> CMP + Diphosphate (R00515, EC 3.6.1.-). Catalysed by nucleoside triphosphate pyrophosphatase: GPA_15300.
  CMP => Cytidine. CMP + H2O <=> Cytidine + Orthophosphate (R00511, EC 3.1.3.5). Catalysed by 5'-nucleotidase / UDP-sugar diphosphatase: GPA_27650.
  dCDP <=> dCTP. ATP + dCDP <=> ADP + dCTP (R02326, EC 2.7.4.6). Catalysed by nucleoside-diphosphate kinase: GPA_23150.
  dCMP => dUMP. dCMP + H2O <=> dUMP + Ammonia (R01663, EC 3.5.4.12). Catalysed by dCMP deaminase: GPA_32660.
  dCMP => Deoxycytidine. dCMP + H2O <=> Deoxycytidine + Orthophosphate (R01664, EC 3.1.3.5). Catalysed by 5'-nucleotidase / UDP-sugar diphosphatase: GPA_27650.
  2'-Deoxy-5-hydroxymethylcytidine-5'-diphosphate => 2'-Deoxy-5-hydroxymethylcytidine-5'-triphosphate. 2'-Deoxy-5-hydroxymethylcytidine-5'-diphosphate + ATP <=> 2'-Deoxy-5-hydroxymethylcytidine-5'-triphosphate + ADP (R00139, EC 2.7.4.6). Catalysed by nucleoside-diphosphate kinase: GPA_23150.
  CTP => dCTP. CTP + Formate <=> dCTP + CO2 + H2O (R11636, EC 1.1.98.6). Catalysed by ribonucleoside-triphosphate reductase (formate): GPA_09340, GPA_16880.

Compounds on the reference map, across all species:
UDP; DNA; RNA; CMP; CTP; L-Glutamine; UTP; Urea; beta-Alanine; UMP; Uracil; CDP; 5-Phospho-alpha-D-ribose 1-diphosphate; Carbamoyl phosphate; Thymine; Thymidine; 3-Oxopropanoate; dCMP; Orotate; Uridine; (S)-Dihydroorotate; dTDP; dTMP; dUMP; Cytosine; Malonate; 5,6-Dihydrouracil; N-Carbamoyl-L-aspartate; dCTP; dTTP; dUTP; Cytidine; Deoxyuridine; 2-Deoxy-D-ribose 1-phosphate; dCDP; Barbiturate; Deoxycytidine; 3',5'-Cyclic CMP; 3-Hydroxypropanoate; Orotidine 5'-phosphate; Pseudouridine 5'-phosphate; (R)-3-Amino-2-methylpropanoate; dUDP; 3'-UMP; Carbamate; Pseudouridine; Methylmalonate; 2',3'-Cyclic CMP; 2',3'-Cyclic UMP; 5-Methylcytosine; 3-Ureidopropionate; 5-Hydroxymethyldeoxycytidylate; 5-Methylbarbiturate; 3'-CMP; P1,P4-Bis(5'-uridyl) tetraphosphate; 2'-Deoxy-5-hydroxymethylcytidine-5'-diphosphate; 2'-Deoxy-5-hydroxymethylcytidine-5'-triphosphate; 3-Oxo-3-ureidopropanoate; (Z)-3-Ureidoacrylate peracid; (Z)-3-Peroxyaminoacrylate; Aminoacrylate; Ureidoacrylate; 3-Oxo-3-ureidoisobutyrate; (R)-5,6-Dihydrothymine; (R)-3-Ureidoisobutyrate; 3',5'-Cyclic UMP

Modules complete in this genome:
  Pyrimidine ribonucleotide biosynthesis, UMP => UDP/UTP,CDP/CTP (M00052)

Related pathways:
  Pentose phosphate pathway; Arginine biosynthesis; Alanine, aspartate and glutamate metabolism; Valine, leucine and isoleucine degradation; beta-Alanine metabolism
